Lipoic acid metabolism - Alistipes sp. dk3624
KEGG pathway ald00785
Organism: Alistipes sp. dk3624 (Prokaryotes > Bacteria > Bacteroidota > Alistipes)
Projected from a reference pathway through KEGG orthologs, so not all of it need apply to this organism.
Class: Metabolism > Metabolism of cofactors and vitamins

Lipoic acid biosynthesis, plants and bacteria, octanoyl-ACP => dihydrolipoyl-E2/H (module M00881, complete in this genome)
1. Octanoyl-[acp] => [Lipoyl-carrier protein E2]-N6-octanoyl-L-lysine. Octanoyl-[acp] + Lipoyl-carrier protein E2 <=> [Lipoyl-carrier protein E2]-N6-octanoyl-L-lysine + Acyl-carrier protein (R12427, EC 2.3.1.181). Catalysed by lipoyl(octanoyl) transferase: lipB (GFH31_07395).
2. [Lipoyl-carrier protein E2]-N6-octanoyl-L-lysine => Enzyme N6-(dihydrolipoyl)lysine. [Lipoyl-carrier protein E2]-N6-octanoyl-L-lysine + [Fe-S] cluster scaffold protein carrying a [4Fe-4S]2+ cluster + 2 S-Adenosyl-L-methionine + 2 Reduced [2Fe-2S] ferredoxin + 8 H+ <=> Enzyme N6-(dihydrolipoyl)lysine + [Fe-S] cluster scaffold protein + 2 Hydrogen sulfide + 4 Fe2+ + 2 L-Methionine + 2 5'-Deoxyadenosine + 2 Oxidized [2Fe-2S] ferredoxin (R12423, EC 2.8.1.8). Catalysed by lipoyl synthase: lipA (GFH31_07390).
3. From the substrate of step 1: Octanoyl-[acp] => [Glycine cleavage system H]-N6-octanoyl-L-lysine. Octanoyl-[acp] + Glycine cleavage system H <=> [Glycine cleavage system H]-N6-octanoyl-L-lysine + Acyl-carrier protein (R12428, EC 2.3.1.181). Catalysed by lipoyl(octanoyl) transferase: lipB.
4. [Glycine cleavage system H]-N6-octanoyl-L-lysine => Dihydrolipoylprotein. [Glycine cleavage system H]-N6-octanoyl-L-lysine + [Fe-S] cluster scaffold protein carrying a [4Fe-4S]2+ cluster + 2 S-Adenosyl-L-methionine + 2 Reduced [2Fe-2S] ferredoxin + 8 H+ <=> Dihydrolipoylprotein + [Fe-S] cluster scaffold protein + 2 Hydrogen sulfide + 4 Fe2+ + 2 L-Methionine + 2 5'-Deoxyadenosine + 2 Oxidized [2Fe-2S] ferredoxin (R12424, EC 2.8.1.8). Catalysed by lipoyl synthase: lipA.

Glycine cleavage system (module M00621, complete in this genome)
1. Glycine + Lipoylprotein <=> [Protein]-S8-aminomethyldihydrolipoyllysine + CO2 (R03425, EC 1.4.4.2). Catalysed by glycine cleavage system P protein (glycine dehydrogenase): gcvP (GFH31_09565).
2. [Protein]-S8-aminomethyldihydrolipoyllysine + Tetrahydrofolate <=> Dihydrolipoylprotein + 5,10-Methylenetetrahydrofolate + Ammonia (R04125, EC 2.1.2.10). Catalysed by glycine cleavage system T protein (aminomethyltransferase): gcvT (GFH31_04150).
3. Dihydrolipoylprotein <=> Lipoylprotein. Dihydrolipoylprotein + NAD+ <=> Lipoylprotein + NADH + H+ (R03815, EC 1.8.1.4). Catalysed by dihydrolipoyl dehydrogenase: lpdA (GFH31_11510).
4. From the substrate of step 2: Glycine + Tetrahydrofolate => Ammonia + 5,10-Methylenetetrahydrofolate. Glycine + Tetrahydrofolate + NAD+ <=> 5,10-Methylenetetrahydrofolate + Ammonia + CO2 + NADH + H+ (R01221, EC 1.4.1.27). Catalysed by glycine cleavage system P protein (glycine dehydrogenase): gcvP; dihydrolipoyl dehydrogenase: lpdA; glycine cleavage system T protein (aminomethyltransferase): gcvT; glycine cleavage system H protein: gcvH (GFH31_08385).

Further reactions
[Dihydrolipoyllysine-residue acetyltransferase] S-acetyldihydrolipoyllysine => Acetyl-CoA + Enzyme N6-(dihydrolipoyl)lysine. Acetyl-CoA + Enzyme N6-(dihydrolipoyl)lysine <=> CoA + [Dihydrolipoyllysine-residue acetyltransferase] S-acetyldihydrolipoyllysine (R02569, EC 2.3.1.12). Catalysed by pyruvate dehydrogenase E2 component (dihydrolipoyllysine-residue acetyltransferase): GFH31_11515.
Enzyme N6-(dihydrolipoyl)lysine <=> Enzyme N6-(lipoyl)lysine. Enzyme N6-(dihydrolipoyl)lysine + NAD+ <=> Enzyme N6-(lipoyl)lysine + NADH + H+ (R07618, EC 1.8.1.4). Catalysed by dihydrolipoyl dehydrogenase: lpdA.
Links Thiamin diphosphate + 3-Methyl-2-oxobutanoic acid and 2-Methyl-1-hydroxypropyl-ThPP. 3-Methyl-2-oxobutanoic acid + Thiamin diphosphate <=> 2-Methyl-1-hydroxypropyl-ThPP + CO2 (R07599, EC 1.2.4.4). Catalysed by 2-oxoisovalerate dehydrogenase E1 component: GFH31_11505.
Links 2-Methyl-1-hydroxypropyl-ThPP + Enzyme N6-(lipoyl)lysine and Thiamin diphosphate + [Dihydrolipoyllysine-residue (2-methylpropanoyl)transferase] S-(2-methylpropanoyl)dihydrolipoyllysine. 2-Methyl-1-hydroxypropyl-ThPP + Enzyme N6-(lipoyl)lysine <=> [Dihydrolipoyllysine-residue (2-methylpropanoyl)transferase] S-(2-methylpropanoyl)dihydrolipoyllysine + Thiamin diphosphate (R07600, EC 1.2.4.4). Catalysed by 2-oxoisovalerate dehydrogenase E1 component: GFH31_11505.
Links Thiamin diphosphate + 4-Methyl-2-oxopentanoate and 3-Methyl-1-hydroxybutyl-ThPP. 4-Methyl-2-oxopentanoate + Thiamin diphosphate <=> 3-Methyl-1-hydroxybutyl-ThPP + CO2 (R07601, EC 1.2.4.4). Catalysed by 2-oxoisovalerate dehydrogenase E1 component: GFH31_11505.
Links 3-Methyl-1-hydroxybutyl-ThPP + Enzyme N6-(lipoyl)lysine and Thiamin diphosphate + [Dihydrolipoyllysine-residue (2-methylpropanoyl)transferase] S-(3-methylbutanoyl)dihydrolipoyllysine. 3-Methyl-1-hydroxybutyl-ThPP + Enzyme N6-(lipoyl)lysine <=> [Dihydrolipoyllysine-residue (2-methylpropanoyl)transferase] S-(3-methylbutanoyl)dihydrolipoyllysine + Thiamin diphosphate (R07602, EC 1.2.4.4). Catalysed by 2-oxoisovalerate dehydrogenase E1 component: GFH31_11505.
Links Thiamin diphosphate + (S)-3-Methyl-2-oxopentanoic acid and 2-Methyl-1-hydroxybutyl-ThPP. (S)-3-Methyl-2-oxopentanoic acid + Thiamin diphosphate <=> 2-Methyl-1-hydroxybutyl-ThPP + CO2 (R07603, EC 1.2.4.4). Catalysed by 2-oxoisovalerate dehydrogenase E1 component: GFH31_11505.
Links 2-Methyl-1-hydroxybutyl-ThPP + Enzyme N6-(lipoyl)lysine and Thiamin diphosphate + [Dihydrolipoyllysine-residue (2-methylpropanoyl)transferase] S-(2-methylbutanoyl)dihydrolipoyllysine. 2-Methyl-1-hydroxybutyl-ThPP + Enzyme N6-(lipoyl)lysine <=> [Dihydrolipoyllysine-residue (2-methylpropanoyl)transferase] S-(2-methylbutanoyl)dihydrolipoyllysine + Thiamin diphosphate (R07604, EC 1.2.4.4). Catalysed by 2-oxoisovalerate dehydrogenase E1 component: GFH31_11505.
(R)-Lipoate => Lipoyl-AMP. ATP + (R)-Lipoate <=> Diphosphate + Lipoyl-AMP (R07770, EC 6.3.1.20). Catalysed by lipoate---protein ligase: GFH31_11480.
Octanoic acid => [Lipoyl-carrier protein E2]-N6-octanoyl-L-lysine. ATP + Octanoic acid + Lipoyl-carrier protein E2 <=> [Lipoyl-carrier protein E2]-N6-octanoyl-L-lysine + AMP + Diphosphate (R12429, EC 6.3.1.20). Catalysed by lipoate---protein ligase: GFH31_11480.
(R)-Lipoate => Lipoylprotein. ATP + (R)-Lipoate + Glycine cleavage system H <=> Lipoylprotein + AMP + Diphosphate (R12433, EC 6.3.1.20). Catalysed by lipoate---protein ligase: GFH31_11480.
Dihydrolipoate => Dihydrolipoyl-AMP. ATP + Dihydrolipoate <=> Dihydrolipoyl-AMP + Diphosphate (R12434). Catalysed by lipoate---protein ligase: GFH31_11480.
(R)-Lipoate => Enzyme N6-(lipoyl)lysine. ATP + (R)-Lipoate + Lipoyl-carrier protein E2 <=> Enzyme N6-(lipoyl)lysine + AMP + Diphosphate (R12449, EC 6.3.1.20). Catalysed by lipoate---protein ligase: GFH31_11480.

Modules complete in this genome
Glycine cleavage system (M00621)
Pyruvate oxidation, pyruvate => acetyl-CoA (M00307)
Lipoic acid biosynthesis, plants and bacteria, octanoyl-ACP => dihydrolipoyl-E2/H (M00881)
